Pathway: Chlorocyclohexane and chlorobenzene degradation - Gordonia bronchialis
KEGG pathway gbr00361
Organism: Gordonia bronchialis (Prokaryotes > Bacteria > Actinomycetota > Gordonia)
The steps and any description are KEGG's general ones. This genome's genes are matched to them by orthology.
Class: Metabolism > Xenobiotics biodegradation and metabolism

## Reactions
* 2,5-Dichloro-carboxymethylenebut-2-en-4-olide => 2,5-Dichloro-4-oxohex-2-enedioate. 2,5-Dichloro-carboxymethylenebut-2-en-4-olide + H2O <=> 2,5-Dichloro-4-oxohex-2-enedioate (R06835, EC 3.1.1.45). Catalysed by carboxymethylenebutenolidase: Gbro_0293.
* Chloroacetic acid => Glycolate. Chloroacetic acid + H2O <=> Glycolate + Hydrochloric acid (R05287, EC 3.8.1.2). Catalysed by 2-haloacid dehalogenase: Gbro_0492.
* cis-2-Chloro-4-carboxymethylenebut-2-en-1,4-olide => 2-Chloromaleylacetate. cis-2-Chloro-4-carboxymethylenebut-2-en-1,4-olide + H2O <=> 2-Chloromaleylacetate (R05511, EC 3.1.1.45). Catalysed by carboxymethylenebutenolidase: Gbro_0293.
* trans-4-Carboxymethylenebut-2-en-4-olide => 2-Maleylacetate. trans-4-Carboxymethylenebut-2-en-4-olide + H2O <=> 2-Maleylacetate (R06838, EC 3.1.1.45). Catalysed by carboxymethylenebutenolidase: Gbro_0293.
* 4-Chlorocatechol => 3-Chloro-cis,cis-muconate. 4-Chlorocatechol + Oxygen <=> 3-Chloro-cis,cis-muconate (R04258, EC 1.13.11.1). Catalysed by catechol 1,2-dioxygenase: Gbro_4154.
* cis-4-Carboxymethylenebut-2-en-4-olide => 2-Maleylacetate. cis-4-Carboxymethylenebut-2-en-4-olide + H2O <=> 2-Maleylacetate (R03893, EC 3.1.1.45). Catalysed by carboxymethylenebutenolidase: Gbro_0293.
* Protoanemonin => cis-Acetylacrylate. Protoanemonin + H2O <=> cis-Acetylacrylate (R05510, EC 3.1.1.45). Catalysed by carboxymethylenebutenolidase: Gbro_0293.
* Tetrachlorocatechol => Tetrachloro-cis,cis-muconate. Tetrachlorocatechol + Oxygen <=> Tetrachloro-cis,cis-muconate (R09134, EC 1.13.11.1). Catalysed by catechol 1,2-dioxygenase: Gbro_4154.
* 2,3,5-Trichlorodienelactone => 2,3,5-Trichloromaleylacetate. 2,3,5-Trichlorodienelactone + H2O <=> 2,3,5-Trichloromaleylacetate (R09136, EC 3.1.1.45). Catalysed by carboxymethylenebutenolidase: Gbro_0293.
